A KEGG organism pathway
Organism: Acinetobacter cumulans (Prokaryotes > Bacteria > other Gammaproteobacteria > Acinetobacter)
The steps and any description are KEGG's general ones. This genome's genes are matched to them by orthology.

[Reactions]
L-Aspartate => 4-Phospho-L-aspartate. ATP + L-Aspartate <=> ADP + 4-Phospho-L-aspartate (R00480, EC 2.7.2.4). Catalysed by aspartate kinase: C9E88_014205.
Sulfate => Adenylyl sulfate. ATP + Sulfate <=> Diphosphate + Adenylyl sulfate (R00529, EC 2.7.7.4). Catalysed by sulfate adenylyltransferase subunit 1: cysN (C9E88_008355); sulfate adenylyltransferase subunit 2: cysD (C9E88_008350).
Pyruvate + L-Aspartate 4-semialdehyde => (2S,4S)-4-Hydroxy-2,3,4,5-tetrahydrodipicolinate. L-Aspartate 4-semialdehyde + Pyruvate <=> (2S,4S)-4-Hydroxy-2,3,4,5-tetrahydrodipicolinate + H2O (R10147, EC 4.3.3.7). Catalysed by 4-hydroxy-tetrahydrodipicolinate synthase: C9E88_004635.
(2S,4S)-4-Hydroxy-2,3,4,5-tetrahydrodipicolinate => 2,3,4,5-Tetrahydrodipicolinate. 2,3,4,5-Tetrahydrodipicolinate + NAD+ + H2O <=> (2S,4S)-4-Hydroxy-2,3,4,5-tetrahydrodipicolinate + NADH + H+ (R04198, EC 1.17.1.8). Catalysed by 4-hydroxy-tetrahydrodipicolinate reductase: dapB (C9E88_003995).
(2S,4S)-4-Hydroxy-2,3,4,5-tetrahydrodipicolinate => 2,3,4,5-Tetrahydrodipicolinate. 2,3,4,5-Tetrahydrodipicolinate + NADP+ + H2O <=> (2S,4S)-4-Hydroxy-2,3,4,5-tetrahydrodipicolinate + NADPH + H+ (R04199, EC 1.17.1.8). Catalysed by 4-hydroxy-tetrahydrodipicolinate reductase: dapB.
(S)-4-Hydroxymandelate => 4-Hydroxyphenylglyoxylate. (S)-4-Hydroxymandelate + Oxygen <=> 4-Hydroxyphenylglyoxylate + Hydrogen peroxide (R06633, EC 1.1.3.46). Catalysed by 4-hydroxymandelate oxidase: C9E88_006515.

[Other genes on the map]
asd (C9E88_006235): aspartate-semialdehyde dehydrogenase [K00133; EC 1.2.1.11]

This pathway is Monobactam biosynthesis - Acinetobacter cumulans.
KEGG pathway acum00261
Class: Metabolism > Biosynthesis of other secondary metabolites
